Organism: Sulfurisphaera tokodaii str. 7. Proteins placed by automatic annotation (unreviewed entries).

Sub-pathway: D-ribose 5-phosphate from beta-D-ribopyranose
Step 2 of 2: ribokinase (EC 2.7.1.15). Genes: rbsK (STK_23280, Q96Y38)
  D-ribose + ATP = D-ribose 5-phosphate + ADP + H(+) [RHEA:13697]

Pathway: D-ribose degradation (carbohydrate metabolism) in Sulfurisphaera tokodaii str. 7.
